# Benzoate degradation - Rubripirellula lacrimiformis
KEGG pathway rlc00362
Organism: Rubripirellula lacrimiformis (Prokaryotes > Bacteria > Planctomycetota > Rubripirellula)
Genes are placed on KEGG's reference pathway by orthology. The organism may not use every step.
Only part of this genome's gene assignments is listed here.
Class: Metabolism > Xenobiotics biodegradation and metabolism

[Reactions]
* Cyclohexane-1-carboxylate => trans-4-Hydroxycyclohexanecarboxylate. Cyclohexane-1-carboxylate + 2 Reduced ferredoxin + Oxygen + 2 H+ <=> trans-4-Hydroxycyclohexanecarboxylate + 2 Oxidized ferredoxin + H2O (R13327, EC 1.14.15.40). Catalysed by ferredoxin, 2Fe-2S: camB (K227x_57940).
* 3-Oxoadipyl-CoA => Succinyl-CoA + Acetyl-CoA. Succinyl-CoA + Acetyl-CoA <=> CoA + 3-Oxoadipyl-CoA (R00829, EC 2.3.1.16). Catalysed by acetyl-CoA acyltransferase: phbA (K227x_20190).
* 3,4-Dihydroxybenzoate => 3-Carboxy-cis,cis-muconate. 3,4-Dihydroxybenzoate + Oxygen <=> 3-Carboxy-cis,cis-muconate (R01631, EC 1.13.11.3). Catalysed by protocatechuate 3,4-dioxygenase, beta subunit: pcaH (K227x_38250).
* 2-Carboxy-2,5-dihydro-5-oxofuran-2-acetate <=> 2-Oxo-2,3-dihydrofuran-5-acetate. 2-Carboxy-2,5-dihydro-5-oxofuran-2-acetate <=> 2-Oxo-2,3-dihydrofuran-5-acetate + CO2 (R03470, EC 4.1.1.44). Catalysed by 4-carboxymuconolactone decarboxylase: K227x_06550.
* 3-Hydroxypimeloyl-CoA => 3-Oxopimeloyl-CoA. 3-Hydroxypimeloyl-CoA + NAD+ <=> 3-Oxopimeloyl-CoA + NADH + H+ (R05305, EC 1.1.1.35). Catalysed by 3-hydroxyacyl-CoA dehydrogenase / enoyl-CoA hydratase / 3-hydroxybutyryl-CoA epimerase: fadJ (K227x_20200).
* 3-Oxopimeloyl-CoA => Glutaryl-CoA. 3-Oxopimeloyl-CoA + CoA <=> Glutaryl-CoA + Acetyl-CoA (R05586, EC 2.3.1.16). Catalysed by acetyl-CoA acyltransferase: phbA.
* Crotonoyl-CoA => (S)-3-Hydroxybutanoyl-CoA. (S)-3-Hydroxybutanoyl-CoA <=> Crotonoyl-CoA + H2O (R03026, EC 4.2.1.17). Catalysed by 3-hydroxyacyl-CoA dehydrogenase / enoyl-CoA hydratase / 3-hydroxybutyryl-CoA epimerase: fadJ.
* Acetoacetyl-CoA => Acetyl-CoA. 2 Acetyl-CoA <=> CoA + Acetoacetyl-CoA (R00238, EC 2.3.1.16, 2.3.1.9). Catalysed by acetyl-CoA C-acetyltransferase: phbA.
* Glutaconyl-1-CoA => Crotonoyl-CoA. Glutaconyl-1-CoA <=> Crotonoyl-CoA + CO2 (R03028, EC 1.3.8.6, 7.2.4.5). Catalysed by carboxybiotin decarboxylase: gcdB (K227x_44000).
* (1E)-4-Oxobut-1-ene-1,2,4-tricarboxylate => 4-Carboxy-4-hydroxy-2-oxoadipate. 4-Carboxy-4-hydroxy-2-oxoadipate <=> (1E)-4-Oxobut-1-ene-1,2,4-tricarboxylate + H2O (R04478, EC 4.2.1.83). Catalysed by 4-oxalomesaconate hydratase: galB_2 (K227x_40460).
